Organism: Carica papaya
Source: PlantRegMap
Method: promoter motif matches that lie in conserved elements or pass the FunTFBS conservation filter

Targets with a functional binding site (FunTFBS) (3):
evm.TU.contig_29749, evm.TU.supercontig_594.1, evm.TU.supercontig_736.3

Targets with a motif in a conserved element (16):
evm.TU.contig_29844, evm.TU.supercontig_1052.1, evm.TU.supercontig_15.21, evm.TU.supercontig_17.188, evm.TU.supercontig_17.236, evm.TU.supercontig_17.237, evm.TU.supercontig_18.7, evm.TU.supercontig_182.1, evm.TU.supercontig_37.173, evm.TU.supercontig_55.138, evm.TU.supercontig_58.116, evm.TU.supercontig_6.34, evm.TU.supercontig_83.99, evm.TU.supercontig_898.4, evm.TU.supercontig_99.63, gevm.TU.contig_28241.2

Regulon: evm.TU.supercontig_99.63 targets
